Organism: Dictyostelium discoideum

Inferred computationally, by protein orthology, from the curated human pathway; names of forms and residue numbers follow that pathway's proteins.

Steps in order:

Step 1. IRE1 binds IRE1 forming dimer
2 Homologues of ERN1 -> IRE1 dimer
Compartment: endoplasmic reticulum membrane
Where:
  Homologues of ERN1 = any of ERN1 (irlE), ERN1 (irlF-1), ERN1 (irlB-1), ERN1 (irlA), ERN1 (irlC), ERN1 (irlD), ERN1 (ireA)
  IRE1 dimer = complex of 2 Homologues of ERN1
Evidence (PubMed): 16973740, 11897784, 11069889, 16365312, 10835430, 18191223
Next: step 2

Step 2. IRE1 dimer autophosphorylates
IRE1 dimer [endoplasmic reticulum membrane] + 2 ATP [cytosol] -> p-S724-IRE1 dimer [endoplasmic reticulum membrane] + 2 ADP [cytosol]
Catalysed by: IRE1 dimer [endoplasmic reticulum membrane], protein serine/threonine kinase activity (EC 2.7.11.-)
Where:
  p-S724-IRE1 dimer = complex of 2 Homologues of p-S724-ERN1
  Homologues of p-S724-ERN1 = any of p-S724-ERN1 (irlE), p-S724-ERN1 (irlF-1), p-S724-ERN1 (irlB-1), p-S724-ERN1 (irlA), p-S724-ERN1 (irlC), p-S724-ERN1 (irlD), p-S724-ERN1 (ireA)
  p-S724-ERN1 (irlE): with O-phospho-L-serine at 724
  p-S724-ERN1 (irlF-1): with O-phospho-L-serine at 724
  p-S724-ERN1 (irlB-1): with O-phospho-L-serine at 724
  p-S724-ERN1 (irlA): with O-phospho-L-serine at 724
  p-S724-ERN1 (irlC): with O-phospho-L-serine at 724
  p-S724-ERN1 (irlD): with O-phospho-L-serine at 724
  p-S724-ERN1 (ireA): with O-phospho-L-serine at 724
Evidence (PubMed): 16973740, 9637683, 11069889

Genes (7): ireA, irlA, irlB-1, irlC, irlD, irlE, irlF-1

Pathway: IRE1alpha activates chaperones
Reactome R-DDI-381070; GO: IRE1-mediated unfolded protein response (GO:0036498)

Part of: Unfolded Protein Response (UPR)

Evidence (PubMed): 18048764, 18038217, 18436705